AMP biosynthesis via de novo pathway in Homoserinimonas hongtaonis

Class: Purine metabolism. Proteins placed by automatic annotation (unreviewed entries).

Sub-pathway: AMP from IMP
Step 1 of 2: adenylosuccinate synthase (EC 6.3.4.4). Genes: purA (DF220_07375, A0A2U1T1C5)
  IMP + L-aspartate + GTP = N(6)-(1,2-dicarboxyethyl)-AMP + GDP + phosphate + 2 H(+) [RHEA:15753]
